Pyridoxal 5'-phosphate salvage in Herpetotheres cachinnans

Class: Cofactor metabolism. Proteins placed by automatic annotation (unreviewed entries).

Sub-pathway: pyridoxal 5'-phosphate from pyridoxal
Step 1 of 1: pyridoxal kinase (EC 2.7.1.35). Genes: Pdxk (HERCAC_R10975, A0A7L0GGT4)
  pyridoxal + ATP = pyridoxal 5'-phosphate + ADP + H(+) [RHEA:10224]
  pyridoxamine + ATP = pyridoxamine 5'-phosphate + ADP + H(+) [RHEA:25104]
  pyridoxine + ATP = pyridoxine 5'-phosphate + ADP + H(+) [RHEA:25108]

Not placed at a step:
Other members. Genes: Pnpo (HERCAC_R11608, A0A7L0H768)
